A KEGG organism pathway
Organism: Allobaculum mucilyticum (Prokaryotes > Bacteria > other Bacillota > Allobaculum)
The steps and any description are KEGG's general ones. This genome's genes are matched to them by orthology.

Reaction sequence 1:
1. Acetyl-CoA <=> Acetyl phosphate. Acetyl-CoA + Orthophosphate <=> CoA + Acetyl phosphate (R00230, EC 2.3.1.8). Catalysed by phosphate acetyltransferase: pta (KWG62_07870).
2. Acetyl phosphate <=> Acetate. ATP + Acetate <=> ADP + Acetyl phosphate (R00315, EC 2.7.2.1). Catalysed by acetate kinase: KWG62_10720.

Name of this pathway: Taurine and hypotaurine metabolism - Allobaculum mucilyticum
KEGG pathway amuo00430
Class: Metabolism > Metabolism of other amino acids

Modules complete in this genome:
- Phosphate acetyltransferase-acetate kinase pathway, acetyl-CoA => acetate (M00579)
